EMBL GEMs Lentzea guizhouensis DHS C013: Galactose metabolism
Organism: Lentzea guizhouensis DHS C013
4 reactions and 3 genes.
The model file names no subsystems; reactions are grouped by the subsystem or pathway that their identifiers have in BiGG, VMH, KEGG or MetaCyc, so a group may be only a fragment of its pathway.

1. Galactose 1 phosphate uridylyltransferase, EC 2.7.7.64
   Alpha-D-Galactose 1-phosphate + H+ + UTP ⇌ Diphosphate + UDPgalactose  (cytosol)
   Genes: WP_065914901.1

2. Raffinose galactohydrolase, EC 3.2.1.22
   H2O + Raffinose → D-Galactose + Sucrose  (cytosol)
   Genes: WP_065917090.1

3. Beta-glucuronidase (tryptophanyl)
   H2O + Tryptophanyl-beta-D-glucuronide → D-Glucuronate + H+ + L-Tryptophan  (cytosol)
   Genes: WP_065921466.1

4. Glucuronosyltransferase (tryptophanyl)
   L-Tryptophan + UDP-D-glucuronate ⇌ UDP + Tryptophanyl-beta-D-glucuronide  (cytosol)